DTDP-L-rhamnose biosynthesis in Romboutsia lituseburensis DSM 797

Class: Carbohydrate biosynthesis. Proteins placed by automatic annotation (unreviewed entries).

Member: dTDP-4-dehydrorhamnose 3,5-epimerase (EC 5.1.3.13). Genes: SAMN04515677_105314 (A0A1G9QQY9)
  dTDP-4-dehydro-6-deoxy-alpha-D-glucose = dTDP-4-dehydro-beta-L-rhamnose [RHEA:16969]
Other members. Genes: SAMN04515677_105302 (A0A1G9QNU1)
